L-serine biosynthesis in Sphaerobolus stellatus SS14

Class: Amino-acid biosynthesis. Proteins placed by automatic annotation (unreviewed entries).

Sub-pathway: L-serine from 3-phospho-D-glycerate
Step 2 of 3: phosphoserine transaminase (EC 2.6.1.52). Genes: M422DRAFT_276116 (A0A0C9U2N1)
  O-phospho-L-serine + 2-oxoglutarate = 3-phosphooxypyruvate + L-glutamate [RHEA:14329]
